A KEGG organism pathway
Organism: Bombus affinis (rusty patched bumble bee) (Eukaryotes > Animals > Insects > Hymenoptera)
Projected from a reference pathway through KEGG orthologs, so not all of it need apply to this organism.

Reaction sequence 1 (genes listed for only part of it):
Step 1: Palmitoyl-CoA => trans-Hexadec-2-enoyl-CoA. Palmitoyl-CoA + FAD <=> trans-Hexadec-2-enoyl-CoA + FADH2 (R01279, EC 1.3.3.6, 1.3.8.7, 1.3.8.9). Catalysed by acyl-CoA oxidase: 126920149, 126923801, 126923802, 126923803, 126924496; acyl-CoA dehydrogenase: Mcad (126921390); very long chain acyl-CoA dehydrogenase: Acadvl (126919937).
Step 2: trans-Hexadec-2-enoyl-CoA <=> (S)-3-Hydroxyhexadecanoyl-CoA. (S)-3-Hydroxyhexadecanoyl-CoA <=> trans-Hexadec-2-enoyl-CoA + H2O (R04738, EC 4.2.1.17). Catalysed by enoyl-CoA hydratase: Echs1 (126925697); enoyl-CoA hydratase / long-chain 3-hydroxyacyl-CoA dehydrogenase: Mtpalpha (126917315).
Step 3: (S)-3-Hydroxyhexadecanoyl-CoA <=> 3-Oxopalmitoyl-CoA. (S)-3-Hydroxyhexadecanoyl-CoA + NAD+ <=> 3-Oxopalmitoyl-CoA + NADH + H+ (R04737, EC 1.1.1.211). Catalysed by enoyl-CoA hydratase / long-chain 3-hydroxyacyl-CoA dehydrogenase: Mtpalpha.
Step 4: 3-Oxopalmitoyl-CoA <=> Tetradecanoyl-CoA + Acetyl-CoA. Tetradecanoyl-CoA + Acetyl-CoA <=> CoA + 3-Oxopalmitoyl-CoA (R03991, EC 2.3.1.16). Catalysed by acetyl-CoA acyltransferase 2: yip2 (126928686); acetyl-CoA acyltransferase: Mtpbeta (126914995).
Step 5: Tetradecanoyl-CoA => trans-Tetradec-2-enoyl-CoA. Tetradecanoyl-CoA + FAD <=> trans-Tetradec-2-enoyl-CoA + FADH2 (R03990, EC 1.3.3.6, 1.3.8.7, 1.3.8.9). Catalysed by acyl-CoA oxidase: 126920149, 126923801, 126923802, 126923803, 126924496; acyl-CoA dehydrogenase: Mcad; very long chain acyl-CoA dehydrogenase: Acadvl.
Step 6: trans-Tetradec-2-enoyl-CoA <=> (S)-3-Hydroxytetradecanoyl-CoA. (S)-3-Hydroxytetradecanoyl-CoA <=> trans-Tetradec-2-enoyl-CoA + H2O (R04740, EC 4.2.1.17). Catalysed by enoyl-CoA hydratase: Echs1; enoyl-CoA hydratase / long-chain 3-hydroxyacyl-CoA dehydrogenase: Mtpalpha.
Step 7: (S)-3-Hydroxytetradecanoyl-CoA <=> 3-Oxotetradecanoyl-CoA. (S)-3-Hydroxytetradecanoyl-CoA + NAD+ <=> 3-Oxotetradecanoyl-CoA + NADH (R04739, EC 1.1.1.211). Catalysed by enoyl-CoA hydratase / long-chain 3-hydroxyacyl-CoA dehydrogenase: Mtpalpha.
Step 8: 3-Oxotetradecanoyl-CoA <=> Lauroyl-CoA + Acetyl-CoA. Lauroyl-CoA + Acetyl-CoA <=> CoA + 3-Oxotetradecanoyl-CoA (R03858, EC 2.3.1.16). Catalysed by acetyl-CoA acyltransferase 2: yip2; acetyl-CoA acyltransferase: Mtpbeta.
Step 9: Lauroyl-CoA => 2-trans-Dodecenoyl-CoA. Lauroyl-CoA + FAD <=> 2-trans-Dodecenoyl-CoA + FADH2 (R03857, EC 1.3.3.6, 1.3.8.7). Catalysed by acyl-CoA oxidase: 126920149, 126923801, 126923802, 126923803, 126924496; acyl-CoA dehydrogenase: Mcad.
Step 10: 2-trans-Dodecenoyl-CoA <=> (S)-3-Hydroxydodecanoyl-CoA. (S)-3-Hydroxydodecanoyl-CoA <=> 2-trans-Dodecenoyl-CoA + H2O (R04170, EC 4.2.1.17). Catalysed by enoyl-CoA hydratase: Echs1; enoyl-CoA hydratase / long-chain 3-hydroxyacyl-CoA dehydrogenase: Mtpalpha.
Step 11: (S)-3-Hydroxydodecanoyl-CoA <=> 3-Oxododecanoyl-CoA. (S)-3-Hydroxydodecanoyl-CoA + NAD+ <=> 3-Oxododecanoyl-CoA + NADH + H+ (R04741, EC 1.1.1.211). Catalysed by enoyl-CoA hydratase / long-chain 3-hydroxyacyl-CoA dehydrogenase: Mtpalpha.
Step 12: 3-Oxododecanoyl-CoA <=> Decanoyl-CoA + Acetyl-CoA. Decanoyl-CoA + Acetyl-CoA <=> CoA + 3-Oxododecanoyl-CoA (R04742, EC 2.3.1.16). Catalysed by acetyl-CoA acyltransferase 2: yip2; acetyl-CoA acyltransferase: Mtpbeta.
Step 13: Decanoyl-CoA => trans-Dec-2-enoyl-CoA. Decanoyl-CoA + FAD <=> trans-Dec-2-enoyl-CoA + FADH2 (R04754, EC 1.3.3.6, 1.3.8.7). Catalysed by acyl-CoA oxidase: 126920149, 126923801, 126923802, 126923803, 126924496; acyl-CoA dehydrogenase: Mcad.
Step 14: trans-Dec-2-enoyl-CoA <=> (S)-Hydroxydecanoyl-CoA. (S)-Hydroxydecanoyl-CoA <=> trans-Dec-2-enoyl-CoA + H2O (R04744, EC 4.2.1.17). Catalysed by enoyl-CoA hydratase: Echs1; enoyl-CoA hydratase / long-chain 3-hydroxyacyl-CoA dehydrogenase: Mtpalpha.
Step 15: (S)-Hydroxydecanoyl-CoA <=> 3-Oxodecanoyl-CoA. (S)-Hydroxydecanoyl-CoA + NAD+ <=> 3-Oxodecanoyl-CoA + NADH + H+ (R04743, EC 1.1.1.211). Catalysed by enoyl-CoA hydratase / long-chain 3-hydroxyacyl-CoA dehydrogenase: Mtpalpha.
Step 16: 3-Oxodecanoyl-CoA <=> Octanoyl-CoA + Acetyl-CoA. Octanoyl-CoA + Acetyl-CoA <=> CoA + 3-Oxodecanoyl-CoA (R03778, EC 2.3.1.16). Catalysed by acetyl-CoA acyltransferase 2: yip2; acetyl-CoA acyltransferase: Mtpbeta.
Step 17: Octanoyl-CoA => trans-Oct-2-enoyl-CoA. Octanoyl-CoA + FAD <=> trans-Oct-2-enoyl-CoA + FADH2 (R03777, EC 1.3.3.6, 1.3.8.7). Catalysed by acyl-CoA oxidase: 126920149, 126923801, 126923802, 126923803, 126924496; acyl-CoA dehydrogenase: Mcad.
Step 18: trans-Oct-2-enoyl-CoA <=> (S)-3-Hydroxyoctanoyl-CoA. (S)-3-Hydroxyoctanoyl-CoA <=> trans-Oct-2-enoyl-CoA + H2O (R04746, EC 4.2.1.17). Catalysed by enoyl-CoA hydratase: Echs1; enoyl-CoA hydratase / long-chain 3-hydroxyacyl-CoA dehydrogenase: Mtpalpha.
Step 19: (S)-3-Hydroxyoctanoyl-CoA <=> 3-Oxooctanoyl-CoA. (S)-3-Hydroxyoctanoyl-CoA + NAD+ <=> 3-Oxooctanoyl-CoA + NADH + H+ (R04745, EC 1.1.1.211). Catalysed by enoyl-CoA hydratase / long-chain 3-hydroxyacyl-CoA dehydrogenase: Mtpalpha.
Step 20: 3-Oxooctanoyl-CoA <=> Hexanoyl-CoA + Acetyl-CoA. Hexanoyl-CoA + Acetyl-CoA <=> CoA + 3-Oxooctanoyl-CoA (R04747, EC 2.3.1.16). Catalysed by acetyl-CoA acyltransferase 2: yip2; acetyl-CoA acyltransferase: Mtpbeta.
Step 21: Hexanoyl-CoA => trans-Hex-2-enoyl-CoA. Hexanoyl-CoA + FAD <=> trans-Hex-2-enoyl-CoA + FADH2 (R04751, EC 1.3.3.6, 1.3.8.1, 1.3.8.5, 1.3.8.7). Catalysed by acyl-CoA oxidase: 126920149, 126923801, 126923802, 126923803, 126924496; butyryl-CoA dehydrogenase: Arc42 (126918613); acyl-CoA dehydrogenase: Mcad; short-chain 2-methylacyl-CoA dehydrogenase: 126924584.
Step 22: trans-Hex-2-enoyl-CoA <=> (S)-Hydroxyhexanoyl-CoA. (S)-Hydroxyhexanoyl-CoA <=> trans-Hex-2-enoyl-CoA + H2O (R04749, EC 4.2.1.17). Catalysed by enoyl-CoA hydratase: Echs1; enoyl-CoA hydratase / long-chain 3-hydroxyacyl-CoA dehydrogenase: Mtpalpha.
Step 23: (S)-Hydroxyhexanoyl-CoA <=> 3-Oxohexanoyl-CoA. (S)-Hydroxyhexanoyl-CoA + NAD+ <=> 3-Oxohexanoyl-CoA + NADH + H+ (R04748, EC 1.1.1.211). Catalysed by enoyl-CoA hydratase / long-chain 3-hydroxyacyl-CoA dehydrogenase: Mtpalpha.
Step 24: 3-Oxohexanoyl-CoA <=> Butanoyl-CoA + Acetyl-CoA. Acetyl-CoA + Butanoyl-CoA <=> CoA + 3-Oxohexanoyl-CoA (R01177, EC 2.3.1.16, 2.3.1.9). Catalysed by acetyl-CoA C-acetyltransferase: Acat2 (126918987), Acat1 (126919244); acetyl-CoA acyltransferase 2: yip2; acetyl-CoA acyltransferase: Mtpbeta.
Step 25: Butanoyl-CoA => Crotonoyl-CoA. Butanoyl-CoA + FAD <=> FADH2 + Crotonoyl-CoA (R01175, EC 1.3.3.6, 1.3.8.1, 1.3.8.7). Catalysed by acyl-CoA oxidase: 126920149, 126923801, 126923802, 126923803, 126924496; butyryl-CoA dehydrogenase: Arc42; acyl-CoA dehydrogenase: Mcad; short-chain 2-methylacyl-CoA dehydrogenase: 126924584.
Step 26: Crotonoyl-CoA <=> (S)-3-Hydroxybutanoyl-CoA. (S)-3-Hydroxybutanoyl-CoA <=> Crotonoyl-CoA + H2O (R03026, EC 4.2.1.17). Catalysed by enoyl-CoA hydratase: Echs1; enoyl-CoA hydratase / long-chain 3-hydroxyacyl-CoA dehydrogenase: Mtpalpha.
Step 27: (S)-3-Hydroxybutanoyl-CoA <=> Acetoacetyl-CoA. Reaction R01975. No gene is listed for this step.
Step 28: Acetoacetyl-CoA <=> Acetyl-CoA. 2 Acetyl-CoA <=> CoA + Acetoacetyl-CoA (R00238, EC 2.3.1.16, 2.3.1.9). Catalysed by acetyl-CoA C-acetyltransferase: Acat2, Acat1; acetyl-CoA acyltransferase 2: yip2; acetyl-CoA acyltransferase: Mtpbeta.

Further reactions:
* Hexadecanoic acid <=> Palmitoyl-CoA. ATP + Hexadecanoic acid + CoA <=> AMP + Palmitoyl-CoA + Diphosphate (R01280, EC 6.2.1.3). Catalysed by long-chain-fatty-acid---CoA ligase: Acsl (126920511), 126922815; long-chain-fatty-acid---CoA ligase: bgm (126919104).
* L-Palmitoylcarnitine => Palmitoyl-CoA. Palmitoyl-CoA + L-Carnitine <=> CoA + L-Palmitoylcarnitine (R01923, EC 2.3.1.21). Catalysed by carnitine O-palmitoyltransferase 1, liver isoform: whd (126918350); carnitine O-palmitoyltransferase 2: CPT2 (126919228).
* Glutaryl-CoA => Crotonoyl-CoA. Glutaryl-CoA + FAD <=> FADH2 + Crotonoyl-CoA + CO2 (R02487, EC 1.3.8.6). Catalysed by glutaryl-CoA dehydrogenase: 126917261.
* cis,cis-3,6-Dodecadienoyl-CoA <=> trans,cis-Lauro-2,6-dienoyl-CoA (R04756, EC 5.3.3.8). Catalysed by Delta3-Delta2-enoyl-CoA isomerase: 126914268; Delta3-Delta2-enoyl-CoA isomerase: 126928697.
* Primary alcohol <=> Aldehyde. Primary alcohol + NAD+ <=> Aldehyde + NADH + H+ (R00623, EC 1.1.1.1). Catalysed by S-(hydroxymethyl)glutathione dehydrogenase / alcohol dehydrogenase: Fdh (126914348).
* Aldehyde <=> Fatty acid. Aldehyde + NAD+ + H2O <=> Fatty acid + NADH + H+ (R00631, EC 1.2.1.3). Catalysed by aldehyde dehydrogenase (NAD+): Aldh (126925020), 126926608; aldehyde dehydrogenase family 7 member A1: Aldh7A1 (126920435).

Name of this pathway: Fatty acid degradation - Bombus affinis (rusty patched bumble bee)
KEGG pathway baff00071
Class: Metabolism > Lipid metabolism

Modules complete in this genome:
* beta-Oxidation, acyl-CoA synthesis (M00086)
* beta-Oxidation (M00087)
